Chromatin organisation > DNA methylation > RNA-independent DNA methylation
Chlamydomonas reinhardtii, MapMan bin assignment (PLAZA 5.0)

Identifier: 12.5.2
Parent bin: Chromatin organisation > DNA methylation
Child terms with annotated genes: Chromatin organisation > DNA methylation > RNA-independent DNA methylation > DNA methyltransferase (MET) (1); Chromatin organisation > DNA methylation > RNA-independent DNA methylation > regulatory cofactor (ORTH/VIM) (1); Chromatin organisation > DNA methylation > RNA-independent DNA methylation > BRAT1-BRP1 anti-silencing regulator complex (1)

Chromatin organisation > DNA methylation > RNA-independent DNA methylation > DNA methyltransferase (MET) (1):
- CHLRE_10g461750v5 (uncharacterized protein)

Chromatin organisation > DNA methylation > RNA-independent DNA methylation > regulatory cofactor (ORTH/VIM) (1):
CHLRE_03g163850v5

Chromatin organisation > DNA methylation > RNA-independent DNA methylation > BRAT1-BRP1 anti-silencing regulator complex (1):
- CHLRE_01g038151v5 (uncharacterized protein)
